Organism: Salvia bowleyana
Source: MapMan bin assignment (PLAZA 5.0)

Genes assigned to this bin (12):
SalBow6G1982, SalBow6G2463, SalBow8G1168, SalBow3G3427, SalBow6G6583, SalBow5G3607, SalBow6G3141, SalBow5G3088, SalBow6G3617, SalBow7G1657, SalBow5G0277, SalBow2G3460

MapMan bin: Cytoskeleton organisation > microtubular network > Kinesin microtubule-based motor protein activities > motor protein (Kinesin-7)
Identifier: 20.1.3.6
Parent bin: Cytoskeleton organisation > microtubular network > Kinesin microtubule-based motor protein activities
